Coenzyme A biosynthesis in Oceanospirillum sediminis

Class: Cofactor biosynthesis. Proteins placed by automatic annotation (unreviewed entries).

Sub-pathway: CoA from (R)-pantothenate
Step 1 of 5: pantothenate kinase (EC 2.7.1.33). Genes: coaX (H4O21_11945, A0A839IS58)
  (R)-pantothenate + ATP = (R)-4'-phosphopantothenate + ADP + H(+) [RHEA:16373]
Step 3 of 5: phosphopantothenoylcysteine decarboxylase (EC 4.1.1.36); phosphopantothenate--cysteine ligase (CTP) (EC 6.3.2.5). Genes: coaBC (H4O21_07975, A0A839IQP8)
  N-[(R)-4-phosphopantothenoyl]-L-cysteine + H(+) = (R)-4'-phosphopantetheine + CO2 [RHEA:16793]
  (R)-4'-phosphopantothenate + L-cysteine + CTP = N-[(R)-4-phosphopantothenoyl]-L-cysteine + CMP + diphosphate + H(+) [RHEA:19397]
Step 4 of 5: pantetheine-phosphate adenylyltransferase (EC 2.7.7.3). Genes: coaD (H4O21_16115, A0A839IT33)
  (R)-4'-phosphopantetheine + ATP + H(+) = 3'-dephospho-CoA + diphosphate [RHEA:19801]
Step 5 of 5: dephospho-CoA kinase (EC 2.7.1.24). Genes: coaE (H4O21_02440, A0A839IKJ4)
  3'-dephospho-CoA + ATP = ADP + CoA + H(+) [RHEA:18245]
